Dimethylallyl diphosphate biosynthesis in Accipiter nisus

Class: Isoprenoid biosynthesis. Proteins placed by automatic annotation (unreviewed entries).

Sub-pathway: dimethylallyl diphosphate from isopentenyl diphosphate
Step 1 of 1: isopentenyl-diphosphate Delta-isomerase (EC 5.3.3.2). Genes: ENSANIG00000013286.1 (A0A8B9NA64)
  isopentenyl diphosphate = dimethylallyl diphosphate [RHEA:23284]
